A KEGG organism pathway
Organism: Chryseobacterium oryzae (Prokaryotes > Bacteria > Bacteroidota > Chryseobacterium)
Genes are placed on KEGG's reference pathway by orthology. The organism may not use every step.

[Reaction sequence 1 (genes listed for only part of it)]
1. GTP => Formamidopyrimidine nucleoside triphosphate. GTP + H2O <=> Formamidopyrimidine nucleoside triphosphate (R00428, EC 3.5.4.16). Catalysed by GTP cyclohydrolase IA: folE (MTP08_12450).
2. Formamidopyrimidine nucleoside triphosphate => 2,5-Diaminopyrimidine nucleoside triphosphate. Formamidopyrimidine nucleoside triphosphate + H2O <=> 2,5-Diaminopyrimidine nucleoside triphosphate + Formate (R05046, EC 3.5.4.16). Catalysed by GTP cyclohydrolase IA: folE.
3. 2,5-Diaminopyrimidine nucleoside triphosphate <=> 2,5-Diamino-6-(5'-triphosphoryl-3',4'-trihydroxy-2'-oxopentyl)-amino-4-oxopyrimidine (R05048, EC 3.5.4.16). Catalysed by GTP cyclohydrolase IA: folE.
4. 2,5-Diamino-6-(5'-triphosphoryl-3',4'-trihydroxy-2'-oxopentyl)-amino-4-oxopyrimidine => 7,8-Dihydroneopterin 3'-triphosphate. 7,8-Dihydroneopterin 3'-triphosphate + H2O <=> 2,5-Diamino-6-(5'-triphosphoryl-3',4'-trihydroxy-2'-oxopentyl)-amino-4-oxopyrimidine (R04639, EC 3.5.4.16). Catalysed by GTP cyclohydrolase IA: folE.
5. 7,8-Dihydroneopterin 3'-triphosphate => Dihydroneopterin phosphate. Reaction R04638. No gene is listed for this step.
6. Dihydroneopterin phosphate => 7,8-Dihydroneopterin. Reaction R04621. No gene is listed for this step.
7. 7,8-Dihydroneopterin => 6-(Hydroxymethyl)-7,8-dihydropterin. 7,8-Dihydroneopterin <=> Glycolaldehyde + 6-(Hydroxymethyl)-7,8-dihydropterin (R03504, EC 4.1.2.25). Catalysed by 7,8-dihydroneopterin aldolase/epimerase/oxygenase: folB (MTP08_04100).
8. 6-(Hydroxymethyl)-7,8-dihydropterin => 6-Hydroxymethyl-7,8-dihydropterin diphosphate. ATP + 6-(Hydroxymethyl)-7,8-dihydropterin <=> AMP + 6-Hydroxymethyl-7,8-dihydropterin diphosphate (R03503, EC 2.7.6.3). Catalysed by 2-amino-4-hydroxy-6-hydroxymethyldihydropteridine diphosphokinase: folK (MTP08_03230).
9. From the product of step 7: 6-(Hydroxymethyl)-7,8-dihydropterin => Dihydropteroate. 6-(Hydroxymethyl)-7,8-dihydropterin + 4-Aminobenzoate <=> Dihydropteroate + H2O (R03066, EC 2.5.1.15). Catalysed by dihydropteroate synthase: folP (MTP08_09940).
10. From the product of step 8: 6-Hydroxymethyl-7,8-dihydropterin diphosphate => Dihydropteroate. 6-Hydroxymethyl-7,8-dihydropterin diphosphate + 4-Aminobenzoate <=> Diphosphate + Dihydropteroate (R03067, EC 2.5.1.15). Catalysed by dihydropteroate synthase: folP.
11. Dihydropteroate => Dihydrofolate. ATP + Dihydropteroate + L-Glutamate <=> ADP + Orthophosphate + Dihydrofolate (R02237, EC 6.3.2.12, 6.3.2.17). Catalysed by dihydrofolate synthase / folylpolyglutamate synthase: MTP08_00760.
12. Dihydrofolate <=> Tetrahydrofolate. Tetrahydrofolate + NAD+ <=> Dihydrofolate + NADH + H+ (R00936, EC 1.5.1.3). Catalysed by dihydrofolate reductase: MTP08_02420. Alternatively: Tetrahydrofolate + NADP+ <=> Dihydrofolate + NADPH + H+ (R00939, EC 1.5.1.3). Catalysed by dihydrofolate reductase: MTP08_02420.

[Reaction sequence 2 (genes listed for only part of it)]
1. GTP => Formamidopyrimidine nucleoside triphosphate. Reaction R00428 (folE), as in step 1 of reaction sequence 1.
2. Formamidopyrimidine nucleoside triphosphate => 2,5-Diaminopyrimidine nucleoside triphosphate. Reaction R05046 (folE), as in step 2 of reaction sequence 1.
3. 2,5-Diaminopyrimidine nucleoside triphosphate => 2,5-Diamino-6-(5'-triphosphoryl-3',4'-trihydroxy-2'-oxopentyl)-amino-4-oxopyrimidine. Reaction R05048 (folE), as in step 3 of reaction sequence 1.
4. 2,5-Diamino-6-(5'-triphosphoryl-3',4'-trihydroxy-2'-oxopentyl)-amino-4-oxopyrimidine => 7,8-Dihydroneopterin 3'-triphosphate. Reaction R04639 (folE), as in step 4 of reaction sequence 1.
5. 7,8-Dihydroneopterin 3'-triphosphate => 6-Carboxy-5,6,7,8-tetrahydropterin. 7,8-Dihydroneopterin 3'-triphosphate + H2O <=> 6-Carboxy-5,6,7,8-tetrahydropterin + Acetaldehyde + Triphosphate (R09959, EC 4.1.2.50). Catalysed by 6-pyruvoyltetrahydropterin/6-carboxytetrahydropterin synthase: queD (MTP08_03895).
6. 6-Carboxy-5,6,7,8-tetrahydropterin => 7-Carboxy-7-carbaguanine. 6-Carboxy-5,6,7,8-tetrahydropterin <=> 7-Carboxy-7-carbaguanine + Ammonia (R10002, EC 4.3.99.3). Catalysed by 7-carboxy-7-deazaguanine synthase: MTP08_13505.
7. 7-Carboxy-7-carbaguanine => 7-Cyano-7-carbaguanine. Reaction R09978. No gene is listed for this step.
8. 7-Cyano-7-carbaguanine => 7-Aminomethyl-7-carbaguanine. Reaction R07605. No gene is listed for this step.

[Further reactions]
* GTP => 2,5-Diamino-6-(5-phospho-D-ribosylamino)pyrimidin-4(3H)-one. GTP + 4 H2O <=> Formate + 2,5-Diamino-6-(5-phospho-D-ribosylamino)pyrimidin-4(3H)-one + 2 Orthophosphate (R00425, EC 3.5.4.25). Catalysed by GTP cyclohydrolase II: ribA (MTP08_02185); 3,4-dihydroxy 2-butanone 4-phosphate synthase / GTP cyclohydrolase II: ribB (MTP08_09165).
* 7,8-Dihydroneopterin 3'-triphosphate => 6-Pyruvoyltetrahydropterin. 7,8-Dihydroneopterin 3'-triphosphate <=> 6-Pyruvoyltetrahydropterin + Triphosphate (R04286, EC 4.2.3.12). Catalysed by 6-pyruvoyltetrahydropterin/6-carboxytetrahydropterin synthase: queD.
* 7,8-Dihydroneopterin => 7,8-Dihydroxanthopterin. 7,8-Dihydroneopterin + Oxygen <=> 7,8-Dihydroxanthopterin + Formate + Glycolaldehyde (R11037, EC 1.13.11.81). Catalysed by 7,8-dihydroneopterin aldolase/epimerase/oxygenase: folB.
* 7,8-Dihydroneopterin <=> 7,8-Dihydromonapterin (R11073, EC 5.1.99.8). Catalysed by 7,8-dihydroneopterin aldolase/epimerase/oxygenase: folB.
* Dihydrofolate <=> Folate. Dihydrofolate + NAD+ <=> Folate + NADH + H+ (R02235, EC 1.5.1.3). Catalysed by dihydrofolate reductase: MTP08_02420.
* Folate => Tetrahydrofolate. Tetrahydrofolate + 2 NAD+ <=> Folate + 2 NADH + 2 H+ (R00937, EC 1.5.1.3). Catalysed by dihydrofolate reductase: MTP08_02420.
* Tetrahydrofolate <=> THF-L-glutamate. ATP + Tetrahydrofolate + L-Glutamate <=> ADP + Orthophosphate + THF-L-glutamate (R00942, EC 6.3.2.17). Catalysed by dihydrofolate synthase / folylpolyglutamate synthase: MTP08_00760.
* Folate => Tetrahydrofolate. Tetrahydrofolate + 2 NADP+ <=> Folate + 2 NADPH + 2 H+ (R00940, EC 1.5.1.3). Catalysed by dihydrofolate reductase: MTP08_02420.
* Dihydrofolate <=> Folate. Dihydrofolate + NADP+ <=> Folate + NADPH + H+ (R02236, EC 1.5.1.3). Catalysed by dihydrofolate reductase: MTP08_02420.
* 7,8-Dihydrobiopterin => Tetrahydrobiopterin. Tetrahydrobiopterin + NADP+ <=> 7,8-Dihydrobiopterin + NADPH + H+ (R11765, EC 1.5.1.3). Catalysed by dihydrofolate reductase: MTP08_02420.
* Chorismate => 4-Amino-4-deoxychorismate. Chorismate + L-Glutamine <=> 4-Amino-4-deoxychorismate + L-Glutamate (R01716, EC 2.6.1.85). Catalysed by para-aminobenzoate synthetase component I: MTP08_13875.
* 4-Amino-4-deoxychorismate => 4-Aminobenzoate. 4-Amino-4-deoxychorismate <=> 4-Aminobenzoate + Pyruvate (R05553, EC 4.1.3.38). Catalysed by 4-amino-4-deoxychorismate lyase: MTP08_13880.
* THF-polyglutamate <=> THF-polyglutamate. ATP + THF-polyglutamate(n) + L-Glutamate <=> ADP + Orthophosphate + THF-polyglutamate(n+1) (R04241, EC 6.3.2.17). Catalysed by dihydrofolate synthase / folylpolyglutamate synthase: MTP08_00760.

[Compounds on the reference map, across all species]
GTP; Tetrahydrofolate; 5-Phospho-alpha-D-ribose 1-diphosphate; 4-Hydroxybenzoate; Chorismate; Glycolaldehyde; Dihydrobiopterin; Tetrahydrobiopterin; Dihydrofolate; Folate; 4-Aminobenzoate; Sepiapterin; Dihydropteroate; 5,6,7,8-Tetrahydromethanopterin; 6-(Hydroxymethyl)-7,8-dihydropterin; 2,5-Diamino-6-(5-phospho-D-ribosylamino)pyrimidin-4(3H)-one; Pyrimidodiazepine; 7,8-Dihydrobiopterin; THF-polyglutamate; 6-Pyruvoyltetrahydropterin; 6-Lactoyl-5,6,7,8-tetrahydropterin; 6-Hydroxymethyl-7,8-dihydropterin diphosphate; 7,8-Dihydroneopterin; 7,8-Dihydroneopterin 3'-triphosphate; Formamidopyrimidine nucleoside triphosphate; 2,5-Diaminopyrimidine nucleoside triphosphate; Molybdopterin; Dihydroneopterin phosphate; Neopterin; 7,8-Dihydromethanopterin; 2,5-Diamino-6-(5'-triphosphoryl-3',4'-trihydroxy-2'-oxopentyl)-amino-4-oxopyrimidine; Biopterin; THF-L-glutamate; 4-Amino-4-deoxychorismate; 4a-Hydroxytetrahydrobiopterin; 7-Cyano-7-carbaguanine; 7-Aminomethyl-7-carbaguanine; Molybdoenzyme molybdenum cofactor; Precursor Z; Tetrahydrosarcinapterin; Adenylated molybdopterin; Guanylyl molybdenum cofactor; 6-Carboxy-5,6,7,8-tetrahydropterin; 7-Carboxy-7-carbaguanine; L-threo-Tetrahydrobiopterin; 4-(beta-D-Ribofuranosyl)aniline 5'-phosphate; N-[(7,8-Dihydropterin-6-yl)methyl]-4-(beta-D-ribofuranosyl)aniline 5'-phosphate; 7,8-Dihydroneopterin 2'-phosphate; 7,8-Dihydroneopterin 2',3'-cyclic phosphate; 5,6,7,8-Tetrahydromonapterin; 7,8-Dihydromonapterin; 7,8-Dihydroxanthopterin; 7,8-Dihydromonapterin 3'-triphosphate; 4-(beta-D-Ribofuranosyl)phenol 5'-phosphate; (8S)-3',8-Cyclo-7,8-dihydroguanosine 5'-triphosphate; Cytidylyl molybdenum cofactor; Thio-molybdenum cofactor; 6-(1'-Hydroxy-2'-oxopropyl)-tetrahydropterin

Name of this pathway: Folate biosynthesis - Chryseobacterium oryzae
KEGG pathway corz00790
Class: Metabolism > Metabolism of cofactors and vitamins

[Related pathways]
* Purine metabolism; Benzoate degradation; Phenylalanine, tyrosine and tryptophan biosynthesis; One carbon pool by folate; Methane metabolism
